Clade-specific metabolism > Brassicaceae
Micromonas commoda, MapMan bin assignment (PLAZA 5.0)

Identifier: 30.1
Parent bin: Clade-specific metabolism
Child terms with annotated genes: Clade-specific metabolism > Brassicaceae > glucosinolate biosynthesis (2)

Clade-specific metabolism > Brassicaceae > glucosinolate biosynthesis (2):
- MCO04G390
- MCO12G388
